FoF1-type ATP synthase in Verminephrobacter eiseniae EF01-2

Genome GCF_000015565.1 (Betaproteobacteria); 9 of 12 orthologous groups present.

- AtpA, FoF1-type ATP synthase, alpha subunit (COG0056; EC 7.1.2.2): VEIS_RS02325 (WP_011808279.1, 537 aa)
- AtpD, FoF1-type ATP synthase, beta subunit (COG0055; EC 7.1.2.2): VEIS_RS02335 (WP_011808281.1, 471 aa)
- AtpG, FoF1-type ATP synthase, gamma subunit (COG0224; EC 7.1.2.2): VEIS_RS02330 (WP_011808280.1, 291 aa)
- AtpH, FoF1-type ATP synthase, delta subunit (COG0712; EC 7.1.2.2): VEIS_RS02320 (WP_011808278.1, 183 aa)
- AtpC, FoF1-type ATP synthase, epsilon subunit (COG0355; EC 7.1.2.2): VEIS_RS02340 (WP_011808282.1, 138 aa)
- AtpB, FoF1-type ATP synthase, membrane subunit a (COG0356; EC 7.1.2.2): VEIS_RS02305 (WP_011808275.1, 287 aa)
- AtpF, FoF1-type ATP synthase, membrane subunit b or b' (COG0711; EC 7.1.2.2): VEIS_RS02315 (WP_011808277.1, 156 aa)
- AtpE, FoF1-type ATP synthase, membrane subunit c/Archaeal/vacuolar-type H+-ATPase, subunit K (COG0636; EC 7.1.2.2): VEIS_RS02310 (WP_011808276.1, 89 aa)
- AtpI, FoF1-type ATP synthase accessory protein AtpI (COG3312; EC 7.1.2.2): VEIS_RS02300 (WP_011808274.1, 166 aa)
Not found in this genome: AtpZ (COG5336), Atp1 (COG5756), AtpR (COG5757)
